Pathway: Peptidoglycan biosynthesis - Pseudoduganella flava
KEGG pathway mfla00550
Organism: Pseudoduganella flava (Prokaryotes > Bacteria > Betaproteobacteria > Pseudoduganella)
Genes are placed on KEGG's reference pathway by orthology. The organism may not use every step.
Class: Metabolism > Glycan biosynthesis and metabolism

Peptidoglycan is a macromolecule made of long aminosugar strands cross-linked by short peptides. It forms the cell wall in bacteria surrounding the cytoplasmic membrane. The glycan strands are typically comprised of repeating N-acetylglucosamine (GlcNAc) and N-acetylmuramic acid (MurNAc) disaccharides. Each MurNAc is linked to a peptide of three to five amino acid residues. Disaccharide subunits are first assembled on the cytoplasmic side of the bacterial membrane on a polyisoprenoid anchor (lipid I and II). Polymerization of disaccharide subunits by transglycosylases and cross-linking of glycan strands by transpeptidases occur on the other side of the membrane. Bacterial cell wall biosynthesis inhibitors form a major class of antibiotics.

## Reactions
  UDP-N-acetyl-alpha-D-glucosamine => UDP-N-acetyl-3-(1-carboxyvinyl)-D-glucosamine. Phosphoenolpyruvate + UDP-N-acetyl-alpha-D-glucosamine <=> UDP-N-acetyl-3-(1-carboxyvinyl)-D-glucosamine + Orthophosphate (R00660, EC 2.5.1.7). Catalysed by UDP-N-acetylglucosamine 1-carboxyvinyltransferase: murA (GO485_15120).
  UDP-N-acetyl-3-(1-carboxyvinyl)-D-glucosamine => UDP-N-acetylmuramate. UDP-N-acetylmuramate + NAD+ <=> UDP-N-acetyl-3-(1-carboxyvinyl)-D-glucosamine + NADH + H+ (R03191, EC 1.3.1.98). Catalysed by UDP-N-acetylmuramate dehydrogenase: murB (GO485_24345).
  UDP-N-acetylmuramate => UDP-N-acetylmuramoyl-L-alanine. ATP + UDP-N-acetylmuramate + L-Alanine <=> ADP + Orthophosphate + UDP-N-acetylmuramoyl-L-alanine (R03193, EC 6.3.2.8). Catalysed by UDP-N-acetylmuramate--alanine ligase: GO485_21000.
  UDP-N-acetylmuramoyl-L-alanine => UDP-N-acetylmuramoyl-L-alanyl-D-glutamate. ATP + UDP-N-acetylmuramoyl-L-alanine + D-Glutamate <=> ADP + Orthophosphate + UDP-N-acetylmuramoyl-L-alanyl-D-glutamate (R02783, EC 6.3.2.9). Catalysed by UDP-N-acetylmuramoylalanine--D-glutamate ligase: GO485_20985.
  UDP-N-acetylmuramoyl-L-alanyl-gamma-D-glutamyl-L-lysine + D-Alanyl-D-alanine => UDPMurNAc(oyl-L-Ala-D-gamma-Glu-L-Lys-D-Ala-D-Ala). ATP + UDP-N-acetylmuramoyl-L-alanyl-gamma-D-glutamyl-L-lysine + D-Alanyl-D-alanine <=> ADP + Orthophosphate + UDPMurNAc(oyl-L-Ala-D-gamma-Glu-L-Lys-D-Ala-D-Ala) (R04573, EC 6.3.2.10). Catalysed by UDP-N-acetylmuramoyl-tripeptide--D-alanyl-D-alanine ligase: murF (GO485_20975).
  UDPMurNAc(oyl-L-Ala-D-gamma-Glu-L-Lys-D-Ala-D-Ala) + di-trans,poly-cis-Undecaprenyl phosphate => MurAc(oyl-L-Ala-D-gamma-Glu-L-Lys-D-Ala-D-Ala)-diphospho-undecaprenol. UDPMurNAc(oyl-L-Ala-D-gamma-Glu-L-Lys-D-Ala-D-Ala) + di-trans,poly-cis-Undecaprenyl phosphate <=> UMP + MurAc(oyl-L-Ala-D-gamma-Glu-L-Lys-D-Ala-D-Ala)-diphospho-undecaprenol (R05629, EC 2.7.8.13). Catalysed by phospho-N-acetylmuramoyl-pentapeptide-transferase: GO485_20980.
  MurAc(oyl-L-Ala-D-gamma-Glu-L-Lys-D-Ala-D-Ala)-diphospho-undecaprenol => Undecaprenyl-diphospho-N-acetylmuramoyl-(N-acetylglucosamine)-L-alanyl-gamma-D-glutamyl-L-lysyl-D-alanyl-D-alanine. MurAc(oyl-L-Ala-D-gamma-Glu-L-Lys-D-Ala-D-Ala)-diphospho-undecaprenol + UDP-N-acetyl-alpha-D-glucosamine <=> Undecaprenyl-diphospho-N-acetylmuramoyl-(N-acetylglucosamine)-L-alanyl-gamma-D-glutamyl-L-lysyl-D-alanyl-D-alanine + UDP (R05662, EC 2.4.1.227). Catalysed by UDP-N-acetylglucosamine--N-acetylmuramyl-(pentapeptide) pyrophosphoryl-undecaprenol N-acetylglucosamine transferase: murG (GO485_20995).
  UDP-N-acetylmuramoyl-L-alanyl-D-glutamate => UDP-N-acetylmuramoyl-L-alanyl-gamma-D-glutamyl-meso-2,6-diaminopimelate. ATP + UDP-N-acetylmuramoyl-L-alanyl-D-glutamate + meso-2,6-Diaminoheptanedioate <=> ADP + Orthophosphate + UDP-N-acetylmuramoyl-L-alanyl-gamma-D-glutamyl-meso-2,6-diaminopimelate (R02788, EC 6.3.2.13). Catalysed by UDP-N-acetylmuramoyl-L-alanyl-D-glutamate--2,6-diaminopimelate ligase: GO485_20970.
  UDP-N-acetylmuramoyl-L-alanyl-gamma-D-glutamyl-meso-2,6-diaminopimelate + D-Alanyl-D-alanine => UDP-N-acetylmuramoyl-L-alanyl-D-glutamyl-6-carboxy-L-lysyl-D-alanyl-D-alanine. ATP + UDP-N-acetylmuramoyl-L-alanyl-gamma-D-glutamyl-meso-2,6-diaminopimelate + D-Alanyl-D-alanine <=> ADP + Orthophosphate + UDP-N-acetylmuramoyl-L-alanyl-D-glutamyl-6-carboxy-L-lysyl-D-alanyl-D-alanine (R04617, EC 6.3.2.10). Catalysed by UDP-N-acetylmuramoyl-tripeptide--D-alanyl-D-alanine ligase: murF.
  UDP-N-acetylmuramoyl-L-alanyl-D-glutamyl-6-carboxy-L-lysyl-D-alanyl-D-alanine + di-trans,poly-cis-Undecaprenyl phosphate => Undecaprenyl-diphospho-N-acetylmuramoyl-L-alanyl-D-glutamyl-meso-2,6-diaminopimeloyl-D-alanyl-D-alanine. UDP-N-acetylmuramoyl-L-alanyl-D-glutamyl-6-carboxy-L-lysyl-D-alanyl-D-alanine + di-trans,poly-cis-Undecaprenyl phosphate <=> UMP + Undecaprenyl-diphospho-N-acetylmuramoyl-L-alanyl-D-glutamyl-meso-2,6-diaminopimeloyl-D-alanyl-D-alanine (R05630, EC 2.7.8.13). Catalysed by phospho-N-acetylmuramoyl-pentapeptide-transferase: GO485_20980.
  Undecaprenyl-diphospho-N-acetylmuramoyl-L-alanyl-D-glutamyl-meso-2,6-diaminopimeloyl-D-alanyl-D-alanine => Undecaprenyl-diphospho-N-acetylmuramoyl-(N-acetylglucosamine)-L-alanyl-D-glutamyl-meso-2,6-diaminopimeloyl-D-alanyl-D-alanine. Undecaprenyl-diphospho-N-acetylmuramoyl-L-alanyl-D-glutamyl-meso-2,6-diaminopimeloyl-D-alanyl-D-alanine + UDP-N-acetyl-alpha-D-glucosamine <=> Undecaprenyl-diphospho-N-acetylmuramoyl-(N-acetylglucosamine)-L-alanyl-D-glutamyl-meso-2,6-diaminopimeloyl-D-alanyl-D-alanine + UDP (R05032, EC 2.4.1.227). Catalysed by UDP-N-acetylglucosamine--N-acetylmuramyl-(pentapeptide) pyrophosphoryl-undecaprenol N-acetylglucosamine transferase: murG.
  UDP-N-acetyl-3-(1-carboxyvinyl)-D-glucosamine => UDP-N-acetylmuramate. UDP-N-acetylmuramate + NADP+ <=> UDP-N-acetyl-3-(1-carboxyvinyl)-D-glucosamine + NADPH + H+ (R03192, EC 1.3.1.98). Catalysed by UDP-N-acetylmuramate dehydrogenase: murB.
  D-Alanine <=> D-Alanyl-D-alanine. ATP + 2 D-Alanine <=> ADP + Orthophosphate + D-Alanyl-D-alanine (R01150, EC 6.3.2.4). Catalysed by D-alanine-D-alanine ligase: GO485_21005.
  trans,trans-Farnesyl diphosphate => di-trans,poly-cis-Undecaprenyl diphosphate. trans,trans-Farnesyl diphosphate + 8 Isopentenyl diphosphate <=> di-trans,poly-cis-Undecaprenyl diphosphate + 8 Diphosphate (R06447, EC 2.5.1.31). Catalysed by undecaprenyl diphosphate synthase: uppS (GO485_04235).
  di-trans,poly-cis-Undecaprenyl diphosphate => di-trans,poly-cis-Undecaprenyl phosphate. di-trans,poly-cis-Undecaprenyl diphosphate + H2O <=> di-trans,poly-cis-Undecaprenyl phosphate + Orthophosphate (R05627, EC 3.6.1.27). Catalysed by undecaprenyl-diphosphatase: GO485_13350.

## Other genes on the map
  mtgA (GO485_11890): monofunctional biosynthetic peptidoglycan transglycosylase [K03814; EC 2.4.99.28]
  GO485_18430: PBP1A family penicillin-binding protein [K05366; EC 2.4.99.28, 3.4.16.4]
  GO485_29735: PBP1A family penicillin-binding protein [K05366; EC 2.4.99.28, 3.4.16.4]
  ftsW (GO485_20990): putative lipid II flippase FtsW [K03588; EC 2.4.99.28]
  rodA (GO485_04940): rod shape-determining protein RodA [K05837; EC 2.4.99.28]
  rodA (GO485_20090): rod shape-determining protein RodA [K05837; EC 2.4.99.28]
  mrdA (GO485_20085): penicillin-binding protein 2 [K05515; EC 3.4.16.4]
  GO485_20965: penicillin-binding protein 2 [K03587; EC 3.4.16.4]
  GO485_14450: D-alanyl-D-alanine carboxypeptidase [K07258; EC 3.4.16.4]
  dacB (GO485_15320): D-alanyl-D-alanine carboxypeptidase/D-alanyl-D-alanine-endopeptidase [K07259; EC 3.4.16.4, 3.4.21.-]
